# Chromatin organisation > chromatin structure > DNA wrapping

Organism: Manihot esculenta
Source: MapMan bin assignment (MapMan store resource 540)

Chromatin organisation > chromatin structure > DNA wrapping > histone (H2A) (19):
- LOC110600622 (probable histone H2A variant 3)
- LOC110602466 (probable histone H2A.1)
- LOC110603672 (probable histone H2A.3)
- LOC110610454 (probable histone H2A.1)
- LOC110611806 (probable histone H2A variant 3)
- LOC110612863 (histone H2A)
- LOC110612912 (histone H2A)
- LOC110613823 (probable histone H2A variant 3)
- LOC110614351 (histone H2AX)
- LOC110614352 (histone H2AX)
- LOC110614992 (histone H2A variant 1)
- LOC110620054 (histone H2AX)
- LOC110620826 (histone H2A.1)
- LOC110621736 (histone H2A variant 1)
- LOC110622455 (histone H2AX)
- LOC110623559 (probable histone H2A.5)
- LOC110626311 (histone H2A)
- LOC110626500 (probable histone H2A variant 3)
- LOC122723826 (probable histone H2A variant 3)

Chromatin organisation > chromatin structure > DNA wrapping > histone (H2B) (8):
LOC110627127 manes.s022500 LOC110613442 LOC110624539 manes.06g025200 LOC110625856 LOC110618711 LOC110612788

Chromatin organisation > chromatin structure > DNA wrapping > histone (H3) (12):
LOC110631118, LOC110606539, LOC110629262, manes.13g097600, LOC110616775, LOC110603868, LOC110606801, LOC110627827, LOC110603867, LOC110606902, LOC110609097, LOC110616808

Chromatin organisation > chromatin structure > DNA wrapping > histone (H4) (10):
LOC110599596, LOC110609452, LOC110612877, LOC110612970, LOC110617411, LOC110618626, LOC110624140, LOC110626799, LOC110628205, manes.07g106400

Identifier: 12.1.1
Parent bin: Chromatin organisation > chromatin structure
Child terms with annotated genes: Chromatin organisation > chromatin structure > DNA wrapping > histone (H2A) (19); Chromatin organisation > chromatin structure > DNA wrapping > histone (H2B) (8); Chromatin organisation > chromatin structure > DNA wrapping > histone (H3) (12); Chromatin organisation > chromatin structure > DNA wrapping > histone (H4) (10)
